Organism: Myceligenerans xiligouense. Proteins placed by automatic annotation (unreviewed entries).

Sub-pathway: (S)-malate from isocitrate
Step 2 of 2: malate synthase (EC 2.3.3.9). Genes: EDD34_3247 (A0A3N4YVE7)
  glyoxylate + acetyl-CoA + H2O = (S)-malate + CoA + H(+) [RHEA:18181]

Pathway: glyoxylate cycle (carbohydrate metabolism) in Myceligenerans xiligouense.
